Butanoate metabolism - Apostichopus japonicus (Japanese sea cucumber)
KEGG pathway ajj00650
Organism: Apostichopus japonicus (Japanese sea cucumber) (Eukaryotes > Animals > other Deuterostomes > Echinoderms)
The steps and any description are KEGG's general ones. This genome's genes are matched to them by orthology.
Only part of this genome's gene assignments is listed here.
Class: Metabolism > Carbohydrate metabolism

GABA (gamma-Aminobutyrate) shunt (module M00027, complete in this genome):
Step 1: L-Glutamate => 4-Aminobutanoate. L-Glutamate <=> 4-Aminobutanoate + CO2 (R00261, EC 4.1.1.15). Catalysed by glutamate decarboxylase: 139966951.
Step 2: 4-Aminobutanoate <=> Succinate semialdehyde. 4-Aminobutanoate + 2-Oxoglutarate <=> Succinate semialdehyde + L-Glutamate (R01648, EC 2.6.1.19). Catalysed by 4-aminobutyrate aminotransferase / (S)-3-amino-2-methylpropionate transaminase: 139959423.
Step 3: Succinate semialdehyde => Succinate. Succinate semialdehyde + NAD+ + H2O <=> Succinate + NADH + H+ (R00713, EC 1.2.1.24). Catalysed by succinate-semialdehyde dehydrogenase: 139961632, 139962019.

Ketone body biosynthesis, acetyl-CoA => acetoacetate/3-hydroxybutyrate/acetone (module M00088, partly present):
Step 1: Acetyl-CoA <=> Acetoacetyl-CoA. 2 Acetyl-CoA <=> CoA + Acetoacetyl-CoA (R00238, EC 2.3.1.9). Catalysed by acetyl-CoA C-acetyltransferase: 139962987, 139974660.
Step 2: Acetoacetyl-CoA + Acetyl-CoA => (S)-3-Hydroxy-3-methylglutaryl-CoA. (S)-3-Hydroxy-3-methylglutaryl-CoA + CoA <=> Acetyl-CoA + H2O + Acetoacetyl-CoA (R01978, EC 2.3.3.10). Catalysed by hydroxymethylglutaryl-CoA synthase: 139973531.
Step 3: (S)-3-Hydroxy-3-methylglutaryl-CoA => Acetoacetate + Acetyl-CoA. (S)-3-Hydroxy-3-methylglutaryl-CoA <=> Acetyl-CoA + Acetoacetate (R01360, EC 4.1.3.4). Catalysed by hydroxymethylglutaryl-CoA lyase: 139984838.
Step 4: Acetoacetate <=> (R)-3-Hydroxybutanoate. (R)-3-Hydroxybutanoate + NAD+ <=> Acetoacetate + NADH + H+ (R01361, EC 1.1.1.30). Catalysed by 3-hydroxybutyrate dehydrogenase: 139962173, 139962806.
Step 5: From the product of step 3: Acetoacetate => Acetone. Reaction R01366.

Further reactions:
  Acetoacetate <=> Acetoacetyl-CoA. Succinyl-CoA + Acetoacetate <=> Succinate + Acetoacetyl-CoA (R00410, EC 2.8.3.5). Catalysed by 3-oxoacid CoA-transferase: 139981648.
  Acetoacetate => Acetoacetyl-CoA. ATP + Acetoacetate + CoA <=> AMP + Diphosphate + Acetoacetyl-CoA (R01357, EC 6.2.1.16). Catalysed by acetoacetyl-CoA synthetase: 139980917.
  Butanoyl-CoA => Crotonoyl-CoA. Butanoyl-CoA + FAD <=> FADH2 + Crotonoyl-CoA (R01175, EC 1.3.8.1). Catalysed by butyryl-CoA dehydrogenase: 139980673, 139981644.
  Butanoic acid => Butanoyl-CoA. ATP + Butanoic acid + CoA <=> AMP + Diphosphate + Butanoyl-CoA (R01176, EC 6.2.1.2). Catalysed by medium-chain acyl-CoA synthetase: 139960574.
  Crotonoyl-CoA <=> (S)-3-Hydroxybutanoyl-CoA. (S)-3-Hydroxybutanoyl-CoA <=> Crotonoyl-CoA + H2O (R03026, EC 4.2.1.17). Catalysed by enoyl-CoA hydratase: 139960436; enoyl-CoA hydratase / 3-hydroxyacyl-CoA dehydrogenase / 3,2-trans-enoyl-CoA isomerase: 139958954, 139976431; enoyl-CoA hydratase / long-chain 3-hydroxyacyl-CoA dehydrogenase: 139973063.
  (S)-3-Hydroxybutanoyl-CoA <=> Acetoacetyl-CoA. (S)-3-Hydroxybutanoyl-CoA + NAD+ <=> Acetoacetyl-CoA + NADH + H+ (R01975, EC 1.1.1.35). Catalysed by 3-hydroxyacyl-CoA dehydrogenase: 139969204; enoyl-CoA hydratase / 3-hydroxyacyl-CoA dehydrogenase / 3,2-trans-enoyl-CoA isomerase: 139958954, 139976431.
  2-Oxoglutarate => 2-Hydroxyglutarate. 2-Hydroxyglutarate + FAD <=> 2-Oxoglutarate + FADH2 (R03534, EC 1.1.99.2). Catalysed by 2-hydroxyglutarate dehydrogenase: 139971754.

Modules complete in this genome:
  GABA (gamma-Aminobutyrate) shunt (M00027)
